Organism: Mus musculus (translated from human by orthology)

Regulation collected from pathway and interaction resources:
1. Binding partners, no direction known: Cul5 [HINT, InnateDB; PMID 15601820, 33961781]; Elob [HINT, InnateDB; PMID 15601820, 33961781]; Eloc [HINT, InnateDB, IntAct, Lit-BM-17; PMID 15601820, 19159283, 33961781, 21199876]; Pawr [ELM, HINT, LMPID; PMID 20561531, 33961781]; Rnf7 [HINT, InnateDB; PMID 15601820, 33961781]; Rnf7l [HINT, InnateDB; PMID 15601820, 33961781]

Target: Spsb2
Identifier: O88838
Protein name: SPRY domain-containing SOCS box protein 2